Methionine biosynthesis in Fuerstiella marisgermanici NH11

Genome GCF_001983935.1 (Planctomycetota); 7 of 10 orthologous groups present.

- ThrA, Homoserine dehydrogenase (COG0460; EC 1.1.1.3): Fuma_RS20510 (WP_077025763.1, 437 aa)
- MetC, Cystathionine gamma-synthase (COG0626; EC 2.5.1.48): Fuma_RS01980 (WP_077028045.1, 494 aa), Fuma_RS21810 (WP_229360705.1, 393 aa), Fuma_RS22460 (WP_077026089.1, 379 aa)
- MET2, Homoserine O-acetyltransferase (COG2021; EC 2.3.1.31): Fuma_RS07395 (WP_077023563.1, 404 aa)
- MET17, O-acetylhomoserine sulfhydrylase (COG2873; EC 2.5.1.49): Fuma_RS23425 (WP_077026253.1, 425 aa)
- MetH1, Methionine synthase I (cobalamin-dependent), methyltransferase domain (COG0646; EC 2.1.1.13): Fuma_RS05400 (WP_077023241.1, 1249 aa)
- MetH2, Methionine synthase I, cobalamin-binding domain (COG1410; EC 2.1.1.13): Fuma_RS05400 (WP_077023241.1, 1249 aa)
- MetK, S-adenosylmethionine synthetase (COG0192; EC 2.5.1.6): Fuma_RS33220 (WP_077027906.1, 378 aa)
Not found in this genome: MetA (COG1897), MetE (COG0620), MetK2 (COG1812)
